4-amino-2-methyl-5-diphosphomethylpyrimidine biosynthesis

Organism: Triticum urartu
Source: WheataCyc enzyme list, placed on PMN pathways by enzyme name (computationally predicted pathway/genome database)

Reaction steps:
1. S-adenosyl-L-methionine + 5-amino-1-(5-phospho-β-D-ribosyl)imidazole => 4-amino-2-methyl-5-(phosphooxymethyl)pyrimidine + 5'-deoxyadenosine + L-methionine + formate + carbon monoxide + 3 H+ (EC 4.1.99.17; PYRIMSYN1-RXN)
   enzyme: phosphomethylpyrimidine synthase, encoded by TuG1812U0000110100.01, TuG1812G0400000230.01
2. 4-amino-2-methyl-5-(phosphooxymethyl)pyrimidine + ATP => 4-amino-2-methyl-5-(diphosphooxymethyl)pyrimidine + ADP (EC 2.7.4.7; PYRIMSYN3-RXN)
   no enzyme is linked to this step in the database

Genes (2): TuG1812U0000110100.01, TuG1812G0400000230.01

Identifier: PWY-6890
Synonyms: HMP-PP biosynthesis
Pathway class: 4-amino-2-methyl-5-diphosphomethylpyrimidine biosynthesis
Part of: superpathway of thiamine diphosphate biosynthesis III (eukaryotes)
Linked pathways: 5-amino-1-(5-phospho-β-D-ribosyl)imidazole -> 5-Aminoimidazole Ribonucleotide Biosynthesis; 4-amino-2-methyl-5-(diphosphooxymethyl)pyrimidine -> thiamine diphosphate biosynthesis I (E. coli); 5-amino-1-(5-phospho-β-D-ribosyl)imidazole -> 5-aminoimidazole ribonucleotide biosynthesis I -> 5-aminoimidazole ribonucleotide biosynthesis II; 4-amino-2-methyl-5-(diphosphooxymethyl)pyrimidine -> thiamine diphosphate biosynthesis I (E. coli)
Evidence in the reference record: experimental

Summary (from the reference record of this pathway):
General Background Thiamin diphosphate, also known as vitamin B1, is known to play a fundamental role in energy metabolism. It is an essential cofactor for a variety of enzymes such as transketolase, pyruvate dehydrogenase, pyruvate decarboxylase, and α-ketoglutarate dehydrogenase [PMID 15326535]. Its discovery followed from the original early research on the anti-beriberi factor found in rice bran. Beriberi, a neurological disease, was particularly prevalent in Asia, where the refining of rice resulted in the removal of the thiamin-containing husk. Thiamin is synthesized de novo by microorganisms, plants and some lower eukaryotes (e.g. Plasmodium), but not by higher eukaryotes, which must obtain it through their diet. Thiamin biosynthesis is composed of the separate formation of the pyrimidine and thiazole moieties, which are subsequently coupled to form thiamine phosphate (see for example thiamine diphosphate biosynthesis II (Bacillus)). About This Pathway This pathway describes the synthesis of the pyrimidine moiety of thiamin. Starting with 5-amino-1-(5-phospho-β-D-ribosyl)imidazole, an intermdiate in purine biosynthesis, two enzymatic steps, catalyzed by ThiC and ThiD, produce 4-amino-2-methyl-5-(diphosphomethyl)pyrimidine. The first reaction is one of the most complicated rearrangement reactions known. The ThiC enzyme belongs to the radical SAM family, all members of which utilize S-adenosyl-L-methionine (SAM) to generate an 5'-deoxyadenosyl radical that in turn serves as an oxidant for a wide variety of enzymatic reactions [PMID 18953358]. The first stage of catalysis is the reduction of SAM to produce L-methionine and a 5-deoxyadenosyl radical, which is generated at the active site. The radical reacts directly with the substrate to catalyze a complex rearrangement reaction that includes two iterative hydrogen atom abstractions (which necessitates the regeneration of the radical following the first abstraction). C1' and C3' of the substrate, which are not inorporated into the product, are converted to formate and carbon monoxide, respectively [PMID 20886485]. The second enzyme, ThiD, is a simple kinase. It is a bifunctional enzyme, and can also phosphorylate 4-amino-2-methyl-5-pyrimidinemethanol, as a part of a thiamin salvage pathway (see thiamine salvage II) [PMID 14973012].
